chlorophyll a degradation I

Organism: Zea mays
Source: CornCyc table of 20230103 (computationally predicted pathway/genome database)

Identifier: PWY-5098
Pathway class: Chlorophyll a Degradation
Evidence in the reference record: computational

Summary (from the reference record of this pathway):
General Information: Chlorophyll degradation, corresponding to the loss of green color, is an integral part of leaf senescence and fruit ripening [PMID 16113212, 15012204, 10767575, 12675736]. Chlorophyll degradation occurs in plastids and is divided into early steps which are common to all plants and lead to the production of a colourless, blue-fluorescing intermediate (primary fluorescent chlorophyll catabolite or pFCC) via the formation of a red chlorophyll catabolite (RCC). The final steps of chlorophyll catabolism are species-specific and involve a diversity of modifications of pFCC before the catabolites are finally stored in the vacuole in the form of NCCs [PMID 15012204, 16448336]. NCCs share a common tetrapyrrolic skeleton with an oxygenolytically opened porphyrin macrocycle, with peripheral, species-specific modification at several side chains within different NCCs. The final conversion of modified FCCs to NCCs is a non-enzymatic reaction catalyzed by the acidic vacuolar pH. Enzymatic steps: One of the first step of chlorophyll degradation is dephytylation, or removal of the phytol moiety of the compound. A substantial portion of this phytol remains esterified with fatty acids and with acetic acid, whilst the rest is photooxidatively converted into various isoprenoid compounds. This step is catalyzed by chlorophyllases which have been described in several plants species (for review see [PMID 16448336]) and acts primarily on chlorophyll a. The second enzyme of the pathway, Mg dechelatase, remains elusive. This enzyme catalyzes the release of Mg2+ from chlorophyllide a in exchange from two protons to form pheophorbide a. Since the purification of the protein has been unsuccessful and has led to the detection of a low-molecular-weight compound rather than a protein, the removal of Mg2+ from chlorophyllide a has been postulated to be performed by a 'Mg-dechelating substance', or MCS. It is uncertain whether MCS represents an active cofactor of Mg-dechelatase. The structure of either Mg-dechelatase or MCS remains to be determined [PMID 16448336]. The next two steps are decisive in the loss of green colour. The ring-opening of, and production of the first identifiable colourless product pFCC from pheophorbide a requires two proteins from gerontoplasts membranes and stroma. Opening of the ring through oxygenolysis of pheophorbide a is catalyzed by the membrane-localized, nonheme iron-containing monooxygenase, pheophorbide a oxygenase (PaO) which yields red bilin RCC. This compound is channeled to RCCR which further reduces it to form pFCC. Both enzymes use reduced ferredoxin as immediate electron donor[PMID 15012204].

Reactions in order:
1. chlorophyll a + H2O => H+ + chlorophyllide a + phytol (EC 3.1.1.14; RXN-7738)
   no enzyme is linked to this step in the database
2. chlorophyllide a + 2 H+ => pheophorbide a + Mg2+ (EC 4.99.1.10; RXN-7739)
   no enzyme is linked to this step in the database
3. pheophorbide a + dioxygen + 2 reduced ferredoxin [iron-sulfur] cluster + 2 H+ => epoxypheophorbide a + H2O + 2 oxidized ferredoxin [iron-sulfur] cluster (RXN-17252)
   enzyme: enzyme, encoded by Zm00001eb003760, Zm00001eb061510, Zm00001eb073210, Zm00001eb073220, Zm00001eb081040, Zm00001eb081050, Zm00001eb257630, Zm00001eb260500, Zm00001eb359770
4. epoxypheophorbide a + H2O => red chlorophyll catabolite (RXN-17253; spontaneous)
5. red chlorophyll catabolite + 2 reduced ferredoxin [iron-sulfur] cluster + 2 H+ => primary fluorescent chlorophyll catabolite + 2 oxidized ferredoxin [iron-sulfur] cluster (EC 1.3.7.12; RXN-7741)
   enzyme: red chlorophyll catabolite reductase, encoded by Zm00001eb027950
6. pheophorbide a + H2O + H+ => pyropheophorbide a + methanol + CO2 (EC 3.1.1.82; 3.1.1.82-RXN)
   enzyme: pheophorbidase, encoded by Zm00001eb174120
   follows step 2

Genes (11): Zm00001eb003760, Zm00001eb061510, Zm00001eb073210, Zm00001eb073220, Zm00001eb081040, Zm00001eb081050, Zm00001eb257630, Zm00001eb260500, Zm00001eb359770, Zm00001eb027950, Zm00001eb174120
